Thiamine diphosphate biosynthesis in Monilinia vaccinii-corymbosi

Class: Cofactor biosynthesis. Proteins placed by automatic annotation (unreviewed entries).

Sub-pathway: thiamine diphosphate from thiamine
Step 1 of 1: thiamine diphosphokinase (EC 2.7.6.2). Genes: DSL72_003082 (A0A8A3NYU3)
  thiamine + ATP = thiamine diphosphate + AMP + H(+) [RHEA:11576]

Sub-pathway: thiamine phosphate from 4-amino-2-methyl-5-diphosphomethylpyrimidine and 4-methyl-5-(2-phosphoethyl)-thiazole
Step 1 of 1: thiamine phosphate synthase (EC 2.5.1.3); hydroxyethylthiazole kinase (EC 2.7.1.50). Genes: DSL72_003674 (A0A8A3NUM7)
  2-(2-carboxy-4-methylthiazol-5-yl)ethyl phosphate + 4-amino-2-methyl-5-(diphosphooxymethyl)pyrimidine + 2 H(+) = thiamine phosphate + CO2 + diphosphate [RHEA:47848]
  4-methyl-5-(2-phosphooxyethyl)-thiazole + 4-amino-2-methyl-5-(diphosphooxymethyl)pyrimidine + H(+) = thiamine phosphate + diphosphate [RHEA:22328]
  2-[(2R,5Z)-2-carboxy-4-methylthiazol-5(2H)-ylidene]ethyl phosphate + 4-amino-2-methyl-5-(diphosphooxymethyl)pyrimidine + 2 H(+) = thiamine phosphate + CO2 + diphosphate [RHEA:47844]
  5-(2-hydroxyethyl)-4-methylthiazole + ATP = 4-methyl-5-(2-phosphooxyethyl)-thiazole + ADP + H(+) [RHEA:24212]
